ATP biosynthesis

Organism: Beta vulgaris subsp. vulgaris
Source: SugarbeetCyc enzyme list, placed on PMN pathways by enzyme name (computationally predicted pathway/genome database)

Identifier: PWY-7980
Pathway class: Generation of Precursor Metabolites and Energy
Linked pathways: ATP -> adenosine deoxyribonucleotides de novo biosynthesis II; ADP -> adenosine ribonucleotides de novo biosynthesis
Evidence in the reference record: experimental

Reactions in order:
1. ADP [in] + phosphate [in] + 4 H+ [out] <=> ATP [in] + H2O [in] + 3 H+ [in] (EC 7.1.2.2; ATPSYN-RXN; location: inner membrane (sensu Gram-negative Bacteria))
   enzyme: ATP synthase, encoded by BV7_156680_CNMY, BV7_168330_MCDR, BV7_180250_YWXM, BV8_185160_RMDC, BV8_186220_SMUE, BV9_206620_ZPHO, BV4_074640_JZZM, BV1_001370_PZPO, BV4_088420_IXMO, BV4_089340_TEWD, BV1_011690_YWNY, BV4_092050_GWHE, BV4_094910_XFGQ, BV5_099500_TZKZ, BV_011260_RGMS, BV5_105720_XIYD, BV2_045980_JGTU, BV_017690_XXTO, BV_021470_IMQS, BV_031450_ZZOD, BV_032230_KOXO, BV_032790_RKWE, BV_036490_APCF, BV_036710_RWYI, BV_037600_AXAS, BV5_120240_AQGF, BV5_123510_TZOD, BV3_069750_THQF, BV6_142960_UMUO, BV6_150240_AKYY

Genes (30): BV7_156680_CNMY, BV7_168330_MCDR, BV7_180250_YWXM, BV8_185160_RMDC, BV8_186220_SMUE, BV9_206620_ZPHO, BV4_074640_JZZM, BV1_001370_PZPO, BV4_088420_IXMO, BV4_089340_TEWD, BV1_011690_YWNY, BV4_092050_GWHE, BV4_094910_XFGQ, BV5_099500_TZKZ, BV_011260_RGMS, BV5_105720_XIYD, BV2_045980_JGTU, BV_017690_XXTO, BV_021470_IMQS, BV_031450_ZZOD, BV_032230_KOXO, BV_032790_RKWE, BV_036490_APCF, BV_036710_RWYI, BV_037600_AXAS, BV5_120240_AQGF, BV5_123510_TZOD, BV3_069750_THQF, BV6_142960_UMUO, BV6_150240_AKYY
